One subsystem of EMBL GEMs Halomonas aestuarii Hb3, a genome-scale metabolic model of Halomonas aestuarii Hb3: 3 reactions and 3 genes.
The model file names no subsystems; reactions are grouped by the subsystem or pathway that their identifiers have in BiGG, VMH, KEGG or MetaCyc, so a group may be only a fragment of its pathway.

reaction | equation | compartment | EC | gene rule | PMID
Adenylate kinase | CMP + CTP ⇌ 2 CDP | cytosol | - | WP_071944556.1 | -
Adenylate kinase | CTP + DCMP ⇌ CDP + DCDP | cytosol | - | WP_071944556.1 | -
Sulfate adenylyltransferase | ATP + H+ + Sulfate → Adenosine 5'-phosphosulfate + Diphosphate | cytosol | 2.7.7.4 | WP_071942053.1 and WP_071946593.1 | -

Subsystem: Nucleotides